A KEGG organism pathway
Organism: Equus caballus (horse) (Eukaryotes > Animals > Mammals > Perissodactyla)
Derived from the reference map by orthology, which does not show that the pathway is active here.

Interactions and regulation (reference wiring, genes placed by orthology):
  Saccharin sodium anhydrous/Acesulfame potassium (NF)/Cyclamate activates the complex of TAS1R3 + TAS1R2/111771737 [TAS1R2]/111772302 [TAS1R2].
  The complex of TAS1R3 + TAS1R2/111771737 [TAS1R2]/111772302 [TAS1R2] activates GNAT3/GNB3/GNG13.
  GNAT3/GNB3/GNG13 activates PLCB4 group (PLCB4, PLCB1, PLCB3, PLCB2) and PDE1A/PDE1B/PDE1C.
  PLCB4 group activates D-myo-Inositol 1,4,5-trisphosphate.
  D-myo-Inositol 1,4,5-trisphosphate activates ITPR3.
  Sucrose/D-Fructose/D-Glucose activates the complex of TAS1R3 + TAS1R2/111771737 [TAS1R2]/111772302 [TAS1R2].
  D-Phenylalanine/D-Alanine/D-Serine activates the complex of TAS1R3 + TAS1R2/111771737 [TAS1R2]/111772302 [TAS1R2].
  ADCY4/ADCY6/ADCY8 activates 3',5'-Cyclic AMP.
  3',5'-Cyclic AMP activates PRKACB/PRKACA.
  TAS1R2/111771737 [TAS1R2]/111772302 [TAS1R2] binds TAS1R3.
  Calcium cation activates TRPM5.
  SCN2A/SCN3A/SCN9A activates CALHM1.
  GMP activates GRM1/GRM4 and the complex of TAS1R1 + TAS1R3.
  The complex of TAS1R1 + TAS1R3 activates GNAT3/GNB3/GNG13.
  IMP activates GRM1/GRM4 and the complex of TAS1R1 + TAS1R3.
  L-Glutamate activates GRM1/GRM4 and the complex of TAS1R1 + TAS1R3.
  TAS1R1 binds TAS1R3.
  Acetylcholine activates CHRM3.
  CHRM3 indirectly activates CALHM1.
  ATP activates P2RX2, P2RX3, P2RY1 and P2RY4.
  Hydrochloric acid activates PKD2L1.
  Citrate activates PKD2L1.
  (S)-Malate activates PKD2L1.
  4-Aminobutanoate activates GABBR2/GABBR1 and GABRA5 group (GABRA5, GABRA4, GABRA2, GABRA3, GABRA1, GABRA6).
  Serotonin activates HTR1B group (HTR1B, HTR1A, HTR1F, HTR1E, HTR1D).
  Serotonin activates HTR3A group (HTR3A, HTR3B, 100058884 [HTR3], 106780847 [HTR3]) by binding.

Genes:
  ENTPD2 (100066152): ectonucleoside triphosphate diphosphohydrolase 2 isoform X1 [K01509; EC 3.6.1.-]
  CHRM3 (100056633): muscarinic acetylcholine receptor M3 [K04131]
  HTR1B (100009680): 5-hydroxytryptamine receptor 1B [K04153]
  HTR1A (100009683): 5-hydroxytryptamine receptor 1A [K04153]
  HTR1F (100054385): 5-hydroxytryptamine receptor 1F [K04153]
  HTR1E (100065574): 5-hydroxytryptamine receptor 1E [K04153]
  HTR1D (100071630): 5-hydroxytryptamine receptor 1D [K04153]
  P2RY1 (100055494): P2Y purinoceptor 1 isoform X1 [K04270]
  P2RY4 (111771529): P2Y purinoceptor 4 [K04271]
  CACNA1A (100063873): voltage-dependent P/Q-type calcium channel subunit alpha-1A isoform X1 [K04344]
  PRKACB (100052828): cAMP-dependent protein kinase catalytic subunit beta isoform X1 [K04345; EC 2.7.11.11]
  PRKACA (100064302): cAMP-dependent protein kinase catalytic subunit alpha isoform X3 [K04345; EC 2.7.11.11]
  GNG13 (100065327): guanine nucleotide-binding protein G(I)/G(S)/G(O) subunit gamma-13 [K04547]
  GRM1 (100060603): metabotropic glutamate receptor 1 isoform X3 [K04603]
  GRM4 (100061879): metabotropic glutamate receptor 4 isoform X1 [K04607]
  GABBR2 (100063963): gamma-aminobutyric acid type B receptor subunit 2 [K04615]
  GABBR1 (100147281): gamma-aminobutyric acid type B receptor subunit 1 isoform X1 [K04615]
  TAS1R1 (100052182): taste receptor type 1 member 1 [K04624]
  TAS1R2 (100913083): taste receptor type 1 member 2 [K04625]
  111771737: taste receptor type 1 member 2-like [K04625]
  111772302: taste receptor type 1 member 2-like [K04625]
  TAS1R2 (111772434): taste receptor type 1 member 2 [K04625]
  TAS1R3 (100065915): taste receptor type 1 member 3 [K04626]
  HTR3A (100009690): 5-hydroxytryptamine receptor 3A precursor [K04819]
  100058884: 5-hydroxytryptamine receptor 3E isoform X4 [K04819]
  HTR3B (100070774): LOW QUALITY PROTEIN: 5-hydroxytryptamine receptor 3B [K04819]
  106780847: 5-hydroxytryptamine receptor 3C-like [K04819]
  SCNN1A (100059623): amiloride-sensitive sodium channel subunit alpha [K04824]
  SCNN1B (100069008): amiloride-sensitive sodium channel subunit beta [K04825]
  SCNN1G (102147597): amiloride-sensitive sodium channel subunit gamma [K04827]
  ASIC2 (100058355): acid-sensing ion channel 2 [K04828]
  SCN2A (100051816): voltage-gated sodium channel type II alpha [K04834]
  SCN3A (100061941): voltage-gated sodium channel type III alpha [K04836]
  SCN9A (100052120): voltage-gated sodium channel type IX alpha [K04841]
  CACNA1C (100049924): voltage-dependent L-type calcium channel subunit alpha-1C isoform X1 [K04850]
  KCNK5 (100065337): potassium channel subfamily K member 5 [K04916]
  HCN4 (100063001): potassium/sodium hyperpolarization-activated cyclic nucleotide-gated channel 4 [K04957]
  ITPR3 (100053019): inositol 1,4,5-trisphosphate receptor type 3 isoform X1 [K04960]
  TRPM5 (100060376): transient receptor potential cation channel subfamily M member 5 [K04980]
  PKD2L1 (100070385): polycystin 2L1 [K04990]
  GABRA5 (100050880): gamma-aminobutyric acid receptor subunit alpha-5 isoform X1 [K05175]
  GABRA4 (100054615): gamma-aminobutyric acid receptor subunit alpha-4 [K05175]
  GABRA2 (100061914): gamma-aminobutyric acid receptor subunit alpha-2 isoform X2 [K05175]
  GABRA3 (100063420): LOW QUALITY PROTEIN: gamma-aminobutyric acid receptor subunit alpha-3 [K05175]
  GABRA1 (100070870): gamma-aminobutyric acid receptor subunit alpha-1 [K05175]
  GABRA6 (100070890): gamma-aminobutyric acid receptor subunit alpha-6 isoform X1 [K05175]
  P2RX2 (100061704): P2X purinoceptor 2 isoform X1 [K05216]
  P2RX3 (100062797): P2X purinoceptor 3 [K05217]
  PLCB4 (100051485): 1-phosphatidylinositol 4,5-bisphosphate phosphodiesterase beta-4 isoform X1 [K05858; EC 3.1.4.11]
  PLCB1 (100051558): 1-phosphatidylinositol 4,5-bisphosphate phosphodiesterase beta-1 isoform X1 [K05858; EC 3.1.4.11]
  PLCB3 (100055407): 1-phosphatidylinositol 4,5-bisphosphate phosphodiesterase beta-3 [K05858; EC 3.1.4.11]
  PLCB2 (100057315): 1-phosphatidylinositol 4,5-bisphosphate phosphodiesterase beta-2 isoform X1 [K05858; EC 3.1.4.11]
  GNB3 (100052560): guanine nucleotide-binding protein G(I)/G(S)/G(T) subunit beta-3 isoform X2 [K07825]
  ADCY4 (100054305): adenylate cyclase type 4 isoform X1 [K08044; EC 4.6.1.1]
  ADCY6 (100051295): adenylate cyclase type 6 isoform X2 [K08046; EC 4.6.1.1]
  ADCY8 (100057796): adenylate cyclase type 8 isoform X1 [K08048; EC 4.6.1.1]
  TAS2R40 (100050534): taste receptor type 2 member 40 [K08474]
  TAS2R1 (100054561): taste receptor type 2 member 1 [K08474]
  TAS2R39 (100055934): taste receptor type 2 member 39 [K08474]
  100056261: taste receptor type 2 member 143-like [K08474]
  100056343: taste receptor type 2 member 143-like [K08474]
  100056384: LOW QUALITY PROTEIN: taste receptor type 2 member 62-like [K08474]
  100056428: taste receptor type 2 member 134-like [K08474]
  100056474: taste receptor type 2 member 143-like [K08474]
  TAS2R60 (100056515): LOW QUALITY PROTEIN: taste receptor type 2 member 60 [K08474]
  100056563: taste receptor type 2 member 41-like isoform X1 [K08474]
  TAS2R8 (100063267): taste receptor type 2 member 8 [K08474]
  TAS2R9 (100065228): taste receptor type 2 member 9 [K08474]
  TAS2R5 (100065478): LOW QUALITY PROTEIN: taste receptor type 2 member 5 [K08474]
  TAS2R3 (100065504): taste receptor type 2 member 3 [K08474]
  100065543: taste receptor type 2 member 14-like [K08474]
  100065630: taste receptor type 2 member 50-like [K08474]
  100065729: taste receptor type 2 member 50-like [K08474]
  100065752: taste receptor type 2 member 46-like [K08474]
  100065827: taste receptor type 2 member 46-like [K08474]
  TAS2R16 (100071497): LOW QUALITY PROTEIN: taste receptor type 2 member 16 [K08474]
  TAS2R4 (100146597): taste receptor type 2 member 4 [K08474]
  102150630: LOW QUALITY PROTEIN: taste receptor type 2 member 43-like [K08474]
  TAS2R38 (106783090): LOW QUALITY PROTEIN: taste receptor type 2 member 38 [K08474]
  TAS2R42 (106783265): taste receptor type 2 member 42 [K08474]
  TAS2R7 (106783277): taste receptor type 2 member 7 [K08474]
  PDE1A (100054082): calcium/calmodulin-dependent 3',5'-cyclic nucleotide phosphodiesterase 1A isoform X2 [K13755; EC 3.1.4.17]
  PDE1B (100064711): calcium/calmodulin-dependent 3',5'-cyclic nucleotide phosphodiesterase 1B isoform X2 [K13755; EC 3.1.4.17]
  PDE1C (100070015): calcium/calmodulin-dependent 3',5'-cyclic nucleotide phosphodiesterase 1C isoform X4 [K13755; EC 3.1.4.17]
  GNAT3 (100049917): guanine nucleotide-binding protein G(t) subunit alpha-3 [K19729]
  CALHM1 (100069751): calcium homeostasis modulator protein 1 [K19738]

The pathway described above: Taste transduction - Equus caballus (horse)
KEGG pathway ecb04742
Class: Organismal Systems > Sensory system

Five basic tastes are recognized by humans and most other animals - bitter, sweet, sour, salty and umami. In vertebrates, taste stimuli are detected by taste receptor cells (TRCs). At least three distinct cell types are found in mammalian taste buds : type I cells, type II cells, and type III cells. Type I cells express epithelial sodium channel (ENaC) and are considered to be the major mediator of perception of low salt. In type II cells, transduction of bitter, sweet and umami is mediated by a canonical PLC-beta/IP3-signaling cascade, which culminates in the opening of the TRPM5 ion channel. This produces a depolarization that may allow CALMH1 channels to open and release ATP, which serves as a neurotransmitter to activate closely associated nerve afferents expressing P2X2, P2X3 receptors and adjacent type III cells expressing P2Y4 receptors. Type II taste cells also secrete acetylcholine (ACh) that appears to stimulate muscarinic receptors, specifically M3, on the same or neighboring Type II cells. This muscarinic feedback augments taste-evoked release of ATP. In type III cells, sour taste is initiated when protons enter through apically located proton-selective ion channels: polycystic kidney disease 2-like 1 protein (PKD2L1) and polycystic kidney disease 1-like 3 protein (PKD1L3) channels. Weak acids may also activate sour cells by penetrating the cell membrane and leading to closure of resting K+ channels and membrane depolarization. Further, voltage-gated Ca2+ channels are activated and release vesicular serotonin (5-HT), norepinephrine (NE) and gamma-aminobutyric acid (GABA). 5-HT and GABA provide negative paracrine feedback onto receptor cells by activating 5-HT1A and GABAA, GABAB receptors, respectively. 5-HT also functions as a transmitter between presynaptic cells and the sensory afferent.
